FMN biosynthesis in Apaloderma vittatum

Class: Cofactor biosynthesis. Proteins placed by automatic annotation (unreviewed entries).

Sub-pathway: FMN from riboflavin (ATP route)
Step 1 of 1: riboflavin kinase (EC 2.7.1.26). Genes: N311_11382 (A0A091PH20)
  riboflavin + ATP = FMN + ADP + H(+) [RHEA:14357]
